# Valine, leucine and isoleucine degradation - Nocardia vulneris
KEGG pathway nvu00280
Organism: Nocardia vulneris (Prokaryotes > Bacteria > Actinomycetota > Nocardia)
Derived from the reference map by orthology, which does not show that the pathway is active here.
Only part of this genome's gene assignments is listed here.
Class: Metabolism > Amino acid metabolism

Reactions:
4-Methyl-2-oxopentanoate + Thiamin diphosphate => 3-Methyl-1-hydroxybutyl-ThPP. 4-Methyl-2-oxopentanoate + Thiamin diphosphate <=> 3-Methyl-1-hydroxybutyl-ThPP + CO2 (R07601, EC 1.2.4.4). Catalysed by 2-oxoisovalerate dehydrogenase E1 component subunit alpha: pdhA (V7968_13365); 2-oxoisovalerate dehydrogenase E1 component subunit beta: V7968_13360.
3-Methyl-1-hydroxybutyl-ThPP + Enzyme N6-(lipoyl)lysine <=> [Dihydrolipoyllysine-residue (2-methylpropanoyl)transferase] S-(3-methylbutanoyl)dihydrolipoyllysine + Thiamin diphosphate (R07602, EC 1.2.4.4). Catalysed by 2-oxoisovalerate dehydrogenase E1 component subunit alpha: pdhA; 2-oxoisovalerate dehydrogenase E1 component subunit beta: V7968_13360.
Enzyme N6-(dihydrolipoyl)lysine => Enzyme N6-(lipoyl)lysine. Enzyme N6-(dihydrolipoyl)lysine + NAD+ <=> Enzyme N6-(lipoyl)lysine + NADH + H+ (R07618, EC 1.8.1.4). Catalysed by dihydrolipoyl dehydrogenase: lpdA (V7968_04655), lpdA (V7968_26915).
3-Methylbutanoyl-CoA => 3-Methylcrotonyl-CoA. 3-Methylbutanoyl-CoA + FAD <=> 3-Methylcrotonyl-CoA + FADH2 (R04095, EC 1.3.8.7). Catalysed by acyl-CoA dehydrogenase: V7968_27465.
3-Methylcrotonyl-CoA => 3-Methylglutaconyl-CoA. ATP + 3-Methylcrotonyl-CoA + HCO3- <=> ADP + Orthophosphate + 3-Methylglutaconyl-CoA (R04138, EC 6.4.1.4). Catalysed by 3-methylcrotonyl-CoA carboxylase beta subunit: V7968_03120.
(S)-Methylmalonyl-CoA <=> (R)-Methylmalonyl-CoA. (R)-Methylmalonyl-CoA <=> (S)-Methylmalonyl-CoA (R02765, EC 5.1.99.1). Catalysed by methylmalonyl-CoA/ethylmalonyl-CoA epimerase: mce (V7968_13730).
3-Methyl-2-oxobutanoic acid + Thiamin diphosphate => 2-Methyl-1-hydroxypropyl-ThPP. 3-Methyl-2-oxobutanoic acid + Thiamin diphosphate <=> 2-Methyl-1-hydroxypropyl-ThPP + CO2 (R07599, EC 1.2.4.4). Catalysed by 2-oxoisovalerate dehydrogenase E1 component subunit alpha: pdhA; 2-oxoisovalerate dehydrogenase E1 component subunit beta: V7968_13360.
2-Methyl-1-hydroxypropyl-ThPP + Enzyme N6-(lipoyl)lysine <=> [Dihydrolipoyllysine-residue (2-methylpropanoyl)transferase] S-(2-methylpropanoyl)dihydrolipoyllysine + Thiamin diphosphate (R07600, EC 1.2.4.4). Catalysed by 2-oxoisovalerate dehydrogenase E1 component subunit alpha: pdhA; 2-oxoisovalerate dehydrogenase E1 component subunit beta: V7968_13360.
(S)-3-Methyl-2-oxopentanoic acid + Thiamin diphosphate => 2-Methyl-1-hydroxybutyl-ThPP. (S)-3-Methyl-2-oxopentanoic acid + Thiamin diphosphate <=> 2-Methyl-1-hydroxybutyl-ThPP + CO2 (R07603, EC 1.2.4.4). Catalysed by 2-oxoisovalerate dehydrogenase E1 component subunit alpha: pdhA; 2-oxoisovalerate dehydrogenase E1 component subunit beta: V7968_13360.
Enzyme N6-(lipoyl)lysine + 2-Methyl-1-hydroxybutyl-ThPP => [Dihydrolipoyllysine-residue (2-methylpropanoyl)transferase] S-(2-methylbutanoyl)dihydrolipoyllysine + Thiamin diphosphate. 2-Methyl-1-hydroxybutyl-ThPP + Enzyme N6-(lipoyl)lysine <=> [Dihydrolipoyllysine-residue (2-methylpropanoyl)transferase] S-(2-methylbutanoyl)dihydrolipoyllysine + Thiamin diphosphate (R07604, EC 1.2.4.4). Catalysed by 2-oxoisovalerate dehydrogenase E1 component subunit alpha: pdhA; 2-oxoisovalerate dehydrogenase E1 component subunit beta: V7968_13360.
(S)-2-Methylbutanoyl-CoA => 2-Methylbut-2-enoyl-CoA. (S)-2-Methylbutanoyl-CoA + Acceptor <=> 2-Methylbut-2-enoyl-CoA + Reduced acceptor (R03172, EC 1.3.8.7). Catalysed by acyl-CoA dehydrogenase: V7968_27465.
2-Methylbut-2-enoyl-CoA => (2S,3S)-3-Hydroxy-2-methylbutanoyl-CoA. (2S,3S)-3-Hydroxy-2-methylbutanoyl-CoA <=> 2-Methylbut-2-enoyl-CoA + H2O (R04204, EC 4.2.1.17). Catalysed by enoyl-CoA hydratase: V7968_37235; 3-hydroxyacyl-CoA dehydrogenase / enoyl-CoA hydratase / 3-hydroxybutyryl-CoA epimerase: V7968_08830, V7968_11395.
(2S,3S)-3-Hydroxy-2-methylbutanoyl-CoA <=> 2-Methylacetoacetyl-CoA. (2S,3S)-3-Hydroxy-2-methylbutanoyl-CoA + NAD+ <=> 2-Methylacetoacetyl-CoA + NADH + H+ (R04203, EC 1.1.1.35). Catalysed by 3-hydroxyacyl-CoA dehydrogenase / enoyl-CoA hydratase / 3-hydroxybutyryl-CoA epimerase: V7968_08830, V7968_11395.
Acetyl-CoA <=> Acetoacetyl-CoA. 2 Acetyl-CoA <=> CoA + Acetoacetyl-CoA (R00238, EC 2.3.1.9). Catalysed by acetyl-CoA C-acetyltransferase: V7968_01360, V7968_08825, V7968_21760.
Acetyl-CoA + Acetoacetyl-CoA => (S)-3-Hydroxy-3-methylglutaryl-CoA. (S)-3-Hydroxy-3-methylglutaryl-CoA + CoA <=> Acetyl-CoA + H2O + Acetoacetyl-CoA (R01978, EC 2.3.3.10). Catalysed by hydroxymethylglutaryl-CoA synthase: V7968_15465, V7968_41080.
2-Methylpropanoyl-CoA => 2-Methylprop-2-enoyl-CoA. 2-Methylpropanoyl-CoA + Acceptor <=> 2-Methylprop-2-enoyl-CoA + Reduced acceptor (R02661, EC 1.3.8.7). Catalysed by acyl-CoA dehydrogenase: V7968_27465.
2-Methylprop-2-enoyl-CoA => (S)-3-Hydroxyisobutyryl-CoA. 2-Methylprop-2-enoyl-CoA + H2O <=> (S)-3-Hydroxyisobutyryl-CoA (R04224, EC 4.2.1.17). Catalysed by enoyl-CoA hydratase: V7968_37235; 3-hydroxyacyl-CoA dehydrogenase / enoyl-CoA hydratase / 3-hydroxybutyryl-CoA epimerase: V7968_08830, V7968_11395.
(S)-3-Hydroxyisobutyrate <=> (S)-Methylmalonate semialdehyde. (S)-3-Hydroxyisobutyrate + NAD+ <=> (S)-Methylmalonate semialdehyde + NADH + H+ (R05066, EC 1.1.1.31). Catalysed by 3-hydroxyisobutyrate dehydrogenase: mmsB (V7968_13500).
3-Methylcrotonyl-CoA <=> 3-Hydroxyisovaleryl-CoA. 3-Hydroxyisovaleryl-CoA <=> 3-Methylcrotonyl-CoA + H2O (R04137, EC 4.2.1.17). Catalysed by enoyl-CoA hydratase: V7968_37235; 3-hydroxyacyl-CoA dehydrogenase / enoyl-CoA hydratase / 3-hydroxybutyryl-CoA epimerase: V7968_08830, V7968_11395.
L-3-Aminoisobutanoate <=> (S)-Methylmalonate semialdehyde. L-3-Aminoisobutanoate + 2-Oxoglutarate <=> (S)-Methylmalonate semialdehyde + L-Glutamate (R04188, EC 2.6.1.22). Catalysed by 4-aminobutyrate aminotransferase / (S)-3-amino-2-methylpropionate transaminase / 5-aminovalerate transaminase: gabT (V7968_30250).
